N-acetylmuramate degradation in Piscibacillus halophilus

Class: Amino-sugar metabolism. Proteins placed by automatic annotation (unreviewed entries).

Member: N-acetylmuramic acid 6-phosphate etherase (EC 4.2.1.126). Genes: murQ (SAMN05216362_12225, A0A1H9I1F8), murQ (SAMN05216362_12227, A0A1H9I1H0)
  N-acetyl-D-muramate 6-phosphate + H2O = N-acetyl-D-glucosamine 6-phosphate + (R)-lactate [RHEA:26410]
